Glyoxylate and dicarboxylate metabolism - Desulfovibrio piger
KEGG pathway dpg00630
Organism: Desulfovibrio piger (Prokaryotes > Bacteria > Thermodesulfobacteriota > Desulfovibrio)
The steps and any description are KEGG's general ones. This genome's genes are matched to them by orthology.
Only part of this genome's gene assignments is listed here.
Class: Metabolism > Carbohydrate metabolism

Reactions
* Glycolate + Oxygen <=> Glyoxylate + Hydrogen peroxide (R00475, EC 1.1.3.15). Catalysed by glycolate dehydrogenase FAD-linked subunit: DESPIGER_2283.
* Hydrogen peroxide => Oxygen. 2 Hydrogen peroxide <=> Oxygen + 2 H2O (R00009, EC 1.11.1.6). Catalysed by catalase: DESPIGER_2581.
* Hydroxypyruvate => D-Glycerate. D-Glycerate + NAD+ <=> Hydroxypyruvate + NADH + H+ (R01388, EC 1.1.1.29). Catalysed by glycerate dehydrogenase: DESPIGER_1468.
* Glycine => Ammonia. Glycine + Tetrahydrofolate + NAD+ <=> 5,10-Methylenetetrahydrofolate + Ammonia + CO2 + NADH + H+ (R01221, EC 1.4.1.27). Catalysed by dihydrolipoyl dehydrogenase: DESPIGER_0511.
* Formate <=> CO2. Formate + NAD+ <=> H+ + CO2 + NADH (R00519, EC 1.17.1.9). Catalysed by formate dehydrogenase iron-sulfur subunit: DESPIGER_0738, DESPIGER_2158.
* Glycolate => Glyoxylate. Glycolate + Acceptor <=> Glyoxylate + Reduced acceptor (R00476, EC 1.1.99.14). Catalysed by glycolate dehydrogenase FAD-linked subunit: DESPIGER_2283.
* Glycolate <=> Glyoxylate. Glycolate + NAD+ <=> Glyoxylate + NADH + H+ (R00717, EC 1.1.1.29). Catalysed by glycerate dehydrogenase: DESPIGER_1468.
